Asparagine biosynthesis

Organism: Camelina sativa
Source: Plant Reactome R-CST-1119553; GO: obsolete L-asparagine biosynthetic process from oxaloacetate (GO:0019266)

Inferred computationally, by protein orthology, from the curated rice pathway; names of forms and residue numbers follow that pathway's proteins.

Parent pathway: Amino acid biosynthesis

Steps (the source gives no order):

Step 1. Conversion of L-Glu to L-Asp
Reaction: L-Glu + OA -> L-Asp + 2OG
Location: plastid stroma
Catalyst: aspartate aminotransferase, L-aspartate:2-oxoglutarate transaminase activity (EC 2.6.1.1)
Where:
  L-Glu = L-glutamate(1-)
  OA = oxaloacetate(2-)
  L-Asp = L-aspartate(1-)
  2OG = 2-oxoglutarate(2-)
  aspartate aminotransferase = any of Homologues of aspartate aminotransferase, Homologues of aspartate transaminase, Homologues of Aminotransferase
  Homologues of aspartate aminotransferase = any of LOC104770321, LOC104706286, LOC104736023
  Homologues of aspartate transaminase = any of Csa07g011980, LOC104786532, LOC104749778
  Homologues of Aminotransferase = any of LOC109124540, LOC104751865, LOC104713666
Follows, from another pathway: Asparaginase (in Asparagine degradation I)

Step 2. Formation of L-Asn catalyzed by asparagine synthase
Reaction: L-Gln + L-Asp + ATP + H2O -> PPi + L-Glu + L-Asn + AMP
Location: cytosol
Catalyst: Homologues of asparagine synthetase, asparagine synthase (glutamine-hydrolyzing) activity (EC 6.3.5.4)
Where:
  L-Gln = L-glutamine zwitterion
  L-Asn = L-asparagine zwitterion
  Homologues of asparagine synthetase = any of LOC104769225, LOC104727146, Csa18g038710, LOC104708079, Csa12g017770, LOC104743037, LOC104735033
Follows, from another pathway: Aspartate aminotransferase (in Aspartate biosynthesis I)

Step 3. Formation of L-Asn catalyzed by aspartate-ammonia ligase
Reaction: L-Asp + NH3 + ATP -> PPi + L-Asn + AMP
Location: cytosol
Catalyst: Homologues of asparagine synthetase, aspartate-ammonia ligase activity (EC 6.3.1.1)

Members (16): Csa07g011980, Csa12g017770, Csa18g038710, LOC104706286, LOC104708079, LOC104713666, LOC104727146, LOC104735033, LOC104736023, LOC104743037, LOC104749778, LOC104751865, LOC104769225, LOC104770321, LOC104786532, LOC109124540